MapMan bin: Cellular respiration > oxidative phosphorylation > cytochrome c oxidase complex > core components > component COX5b
Species: Olea europaea
Database: MapMan bin assignment (PLAZA 5.0)
Identifier: 2.4.5.1.4
Parent bin: Cellular respiration > oxidative phosphorylation > cytochrome c oxidase complex > core components

Genes assigned to this bin (5):
- Oeu052292.1
- Oeu005192.1
- Oeu033466.1
- Oeu063819.1
- Oeu015233.1
